Organism: Sequoiadendron giganteum
Source: MapMan bin assignment (PLAZA 5.0)

Genes assigned to this bin (2):
- SEGI_08413
- SEGI_28149

MapMan bin: Lipid metabolism > fatty acid biosynthesis > endoplasmic reticulum-localized fatty acid elongase (FAE) system > very long chain fatty acid elongation > catalytic protein (CER2)
Identifier: 5.1.6.2.1
Parent bin: Lipid metabolism > fatty acid biosynthesis > endoplasmic reticulum-localized fatty acid elongase (FAE) system > very long chain fatty acid elongation
